Glycerophospholipid metabolism in Streptococcus equi subsp zooepidemicus ATCC 35246
Subsystem of AGORA2 Streptococcus equi subsp zooepidemicus ATCC 35246, a genome-scale metabolic model of Streptococcus equi subsp zooepidemicus ATCC 35246, version 2.01. It holds 107 reactions and 11 genes.

1. 14-methyl-hexa-decanoyl-ACP[acyl-carrier-protein] transferase, EC 2.3.1.180
   14-methyl-hexa-decanoyl-ACP + CoA <-> acyl carrier protein + fa12coa,Anteiso-C17:0 CoA Anteisoheptadecanoyl-CoA  (cytosol)
   Genes: SESEC_RS02030

2. 2-methylbutanoyl-CoA[acyl-carrier-protein] transferase, EC 2.3.1.180
   2-methylbutanoyl-CoA(4-) + acyl carrier protein <-> 2-methylbutanoyl-ACP,2-methylbutyryl-ACP + CoA  (cytosol)
   Genes: SESEC_RS02030

3. 12-methyl-tetra-decanoyl-ACP[acyl-carrier-protein] transferase, EC 2.3.1.180
   12-methyl-tetra-decanoyl-ACP + CoA <-> acyl carrier protein + fa4coa,Anteiso-C15:0 CoA Anteisopentadecanoyl-CoA  (cytosol)
   Genes: SESEC_RS02030

4. 2-methylpropionyl-CoA[acyl-carrier-protein] transferase, EC 2.3.1.180
   acyl carrier protein + isobutyryl-CoA(4-) <-> 2-methylpropionyl-ACP,isobutyryl-ACP + CoA  (cytosol)
   Genes: SESEC_RS02030

5. 14-methyl-pentadecanoyl-ACP[acyl-carrier-protein] transferase, EC 2.3.1.180
   14-methyl-pentadecanoyl-ACP + CoA <-> acyl carrier protein + fa6coa,Iso-C16:0 CoA Isohexadecanoyl-CoA  (cytosol)
   Genes: SESEC_RS02030

6. 15-methyl-hexa-decanoyl-ACP[acyl-carrier-protein] transferase, EC 2.3.1.180
   15-methyl-hexa-decanoyl-ACP + CoA <-> acyl carrier protein + fa11coa, Iso-C17:0 CoA Isoheptadecanoyl-CoA  (cytosol)
   Genes: SESEC_RS02030

7. 13-methyl-tetra-decanoyl-ACP[acyl-carrier-protein] transferase, EC 2.3.1.180
   13-methyl-tetra-decanoyl-ACP + CoA <-> acyl carrier protein + fa3coa,Iso-C15:0 CoA Isopentadecanoyl-CoA  (cytosol)
   Genes: SESEC_RS02030

8. 12-methyl-tridecanoyl-ACP[acyl-carrier-protein] transferase, EC 2.3.1.180
   12-methyl-tridecanoyl-ACP + CoA <-> acyl carrier protein + fa1coa,Iso-C14:0 CoA Isotetradecanoyl-CoA  (cytosol)
   Genes: SESEC_RS02030

9. 3-methylbutanoyl-CoA[acyl-carrier-protein] transferase, EC 2.3.1.180
   acyl carrier protein + Isovaleryl-CoA <-> 3-methylbutanoyl-ACP,isovaleryl-ACP + CoA  (cytosol)
   Genes: SESEC_RS02030

10. hexadecanoyl-ACP[acyl-carrier-protein] transferase, EC 2.3.1.180
   CoA + Palmitoyl-ACP (n-C16:0ACP) <-> acyl carrier protein + Palmitoyl-CoA (n-C16:0CoA)  (cytosol)
   Genes: SESEC_RS02030

11. stearyl-ACP[acyl-carrier-protein] transferase, EC 2.3.1.180
   CoA + Octadecanoyl-ACP (n-C18:0ACP) <-> acyl carrier protein + Stearoyl-CoA (n-C18:0CoA)  (cytosol)
   Genes: SESEC_RS02030

12. tetradecanoyl-ACP[acyl-carrier-protein] transferase, EC 2.3.1.180
   CoA + Myristoyl-ACP (n-C14:0ACP) <-> acyl carrier protein + Tetradecanoyl-CoA (n-C14:0CoA)  (cytosol)
   Genes: SESEC_RS02030

13. myristoyl-1-acylglycerol-3-phosphate O-acyltransferase, EC 2.3.1.51
   1-tetradecanoyl-sn-glycerol 3-phosphate + Tetradecanoyl-CoA (n-C14:0CoA) -> CoA + 1,2-ditetradecanoyl-sn-glycerol 3-phosphate  (cytosol)
   Genes: SESEC_RS03130

14. CDP-diacylglycerol synthetase (n-C14:0), EC 2.7.7.41
   CTP + H+ + 1,2-ditetradecanoyl-sn-glycerol 3-phosphate -> CDP-1,2-ditetradecanoylglycerol + Diphosphate  (cytosol)
   Genes: SESEC_RS09410

15. Phosphatidylglycerol synthase (n-C14:0), EC 2.7.8.5
   CDP-1,2-ditetradecanoylglycerol + Glycerol 3-phosphate -> CMP + H+ + Phosphatidylglycerophosphate (ditetradecanoyl, n-C14:0)  (cytosol)
   Genes: SESEC_RS10120

16. stearoyl-1-acylglycerol-3-phosphate O-acyltransferase, EC 2.3.1.51
   1-octadecanoyl-sn-glycerol 3-phosphate + Stearoyl-CoA (n-C18:0CoA) -> CoA + 1,2-dioctadecanoyl-sn-glycerol 3-phosphate  (cytosol)
   Genes: SESEC_RS03130

17. CDP-diacylglycerol synthetase (n-C18:0), EC 2.7.7.41
   CTP + H+ + 1,2-dioctadecanoyl-sn-glycerol 3-phosphate -> CDP-1,2-dioctadecanoylglycerol + Diphosphate  (cytosol)
   Genes: SESEC_RS09410

18. Phosphatidylglycerol synthase (n-C18:0), EC 2.7.8.5
   CDP-1,2-dioctadecanoylglycerol + Glycerol 3-phosphate -> CMP + H+ + Phosphatidylglycerophosphate (dioctadecanoyl, n-C18:0)  (cytosol)
   Genes: SESEC_RS10120

19. phosphatidylglycerol phosphate phosphatase (n-C18:0), EC 3.1.3.27
   H2O + Phosphatidylglycerophosphate (dioctadecanoyl, n-C18:0) -> Phosphatidylglycerol (dioctadecanoyl, n-C18:0) + phosphate  (cytosol)

20. stearoyl-cardiolipin synthase, EC 2.7.8.-
   2 Phosphatidylglycerol (dioctadecanoyl, n-C18:0) <-> cardiolipin (tetraoctadecanoyl, n-C18:0) + Glycerol  (cytosol)
   Genes: SESEC_RS04975

21. myristoyl-cardiolipin synthase, EC 2.7.8.-
   2 Phosphatidylglycerol (ditetradecanoyl, n-C14:0) <-> cardiolipin (tetratetradecanoyl, n-C14:0) + Glycerol  (cytosol)
   Genes: SESEC_RS04975

22. palmitoyl-cardiolipin synthase, EC 2.7.8.-
   2 Phosphatidylglycerol (dihexadecanoyl, n-C16:0) <-> cardiolipin (tetrahexadecanoyl, n-C16:0) + Glycerol  (cytosol)
   Genes: SESEC_RS04975

23. anteisopentadecanoyl-cardiolipin synthase, EC 2.7.8.-
   2 Phosphatidylglycerol (12-methyl-tetradecanoyl, anteiso-C15) <-> cardiolipin (12-methyl-tetradecanoyl, anteiso-C15) + Glycerol  (cytosol)
   Genes: SESEC_RS04975

24. anteisoheptadecanoyl-cardiolipin synthase, EC 2.7.8.-
   2 Phosphatidylglycerol (14-methyl-hexadecanoyl, anteiso-C17) <-> cardiolipin (14-methyl-hexadecanoyl, anteiso-C17) + Glycerol  (cytosol)
   Genes: SESEC_RS04975

25. isotetradecanoyl-cardiolipin synthase, EC 2.7.8.-
   2 Phosphatidylglycerol (12-methyltridecanoyl, iso-C14) <-> cardiolipin (12-methyl-tridecanoyl, iso-C14) + Glycerol  (cytosol)
   Genes: SESEC_RS04975

26. isopentadecanoyl-cardiolipin synthase, EC 2.7.8.-
   2 Phosphatidylglycerol (13-methyltetradecanoyl, iso-C15) <-> cardiolipin (13-methyl-tetradecanoyl, iso-C15) + Glycerol  (cytosol)
   Genes: SESEC_RS04975

27. isohexadecanoyl-cardiolipin synthase, EC 2.7.8.-
   2 Phosphatidylglycerol (14-methylpentadecanoyl, iso-C16) <-> cardiolipin (14-methyl-pentadecanoyl, iso-C16) + Glycerol  (cytosol)
   Genes: SESEC_RS04975

28. isoheptadecanoyl-cardiolipin synthase, EC 2.7.8.-
   2 Phosphatidylglycerol (15-methyl-hexadecanoyl, iso-C17) <-> cardiolipin (15-methyl-hexadecanoyl, iso-C17) + Glycerol  (cytosol)
   Genes: SESEC_RS04975

29. Glycerol dehydrogenase, EC 1.1.1.6
   Glycerol + NAD+ -> glycerone + H+ + NADH  (cytosol)
   Genes: SESEC_RS09605

30. Glycerol Kinase, EC 2.7.1.30
   ATP + Glycerol -> ADP + Glycerol 3-phosphate + H+  (cytosol)
   Genes: SESEC_RS08330

31. glycerol-3-phosphate acyltransferase (C12:0), EC 2.3.1.15
   Dodecanoyl-ACP (n-C12:0ACP) + Glycerol 3-phosphate -> 1-acyl-sn-glycerol 3-phosphate(2-) + acyl carrier protein  (cytosol)
   Genes: SESEC_RS06035 and SESEC_RS00210

32. 1-tetradecanoyl-sn-glycerol 3-phosphate O-acyltransferase (n-C12:0), EC 2.3.1.51
   1-acyl-sn-glycerol 3-phosphate(2-) + Dodecanoyl-ACP (n-C12:0ACP) -> acyl carrier protein + 1,2-didodecanoyl-sn-glycerol 3-phosphate  (cytosol)
   Genes: SESEC_RS03130

33. CDP-diacylglycerol synthetase (n-C12:0), EC 2.7.7.41
   CTP + H+ + 1,2-didodecanoyl-sn-glycerol 3-phosphate -> CDP-1,2-didodecanoylglycerol + Diphosphate  (cytosol)
   Genes: SESEC_RS09410

34. Phosphatidylglycerol synthase (n-C12:0), EC 2.7.8.5
   CDP-1,2-didodecanoylglycerol + Glycerol 3-phosphate -> CMP + H+ + Phosphatidylglycerophosphate (didodecanoyl, n-C12:0)  (cytosol)
   Genes: SESEC_RS10120

35. glycerol-3-phosphate acyltransferase (C14:0), EC 2.3.1.15
   Glycerol 3-phosphate + Myristoyl-ACP (n-C14:0ACP) -> 1-tetradecanoyl-sn-glycerol 3-phosphate + acyl carrier protein  (cytosol)
   Genes: SESEC_RS06035 and SESEC_RS00210

36. 1-tetradecanoyl-sn-glycerol 3-phosphate O-acyltransferase (n-C14:0), EC 2.3.1.51
   1-tetradecanoyl-sn-glycerol 3-phosphate + Myristoyl-ACP (n-C14:0ACP) -> acyl carrier protein + 1,2-ditetradecanoyl-sn-glycerol 3-phosphate  (cytosol)
   Genes: SESEC_RS03130

37. glycerol-3-phosphate acyltransferase (C14:1), EC 2.3.1.15
   Glycerol 3-phosphate + cis-tetradec-7-enoyl-[acyl-carrier protein] (n-C14:1) -> 1-tetradec-7-enoyl-sn-glycerol 3-phosphate + acyl carrier protein  (cytosol)
   Genes: SESEC_RS00210 and SESEC_RS06035

38. 1-tetradec-7-enoyl-sn-glycerol 3-phosphate O-acyltransferase (n-C14:1), EC 2.3.1.51
   1-tetradec-7-enoyl-sn-glycerol 3-phosphate + cis-tetradec-7-enoyl-[acyl-carrier protein] (n-C14:1) -> acyl carrier protein + 1,2-ditetradec-7-enoyl-sn-glycerol 3-phosphate  (cytosol)
   Genes: SESEC_RS03130

39. CDP-diacylglycerol synthetase (n-C14:1), EC 2.7.7.41
   CTP + H+ + 1,2-ditetradec-7-enoyl-sn-glycerol 3-phosphate -> CDP-1,2-ditetradec-7-enoylglycerol + Diphosphate  (cytosol)
   Genes: SESEC_RS09410

40. Phosphatidylglycerol synthase (n-C14:1), EC 2.7.8.5
   CDP-1,2-ditetradec-7-enoylglycerol + Glycerol 3-phosphate -> CMP + H+ + Phosphatidylglycerophosphate (ditetradec-7-enoyl, n-C14:1)  (cytosol)
   Genes: SESEC_RS10120

41. glycerol-3-phosphate acyltransferase (C16:0), EC 2.3.1.15
   Glycerol 3-phosphate + Palmitoyl-ACP (n-C16:0ACP) -> 1-hexadecanoyl-sn-glycerol 3-phosphate + acyl carrier protein  (cytosol)
   Genes: SESEC_RS06035 and SESEC_RS00210

42. palmitoyl-1-acylglycerol-3-phosphate O-acyltransferase, EC 2.3.1.51
   1-hexadecanoyl-sn-glycerol 3-phosphate + Palmitoyl-CoA (n-C16:0CoA) -> CoA + 1,2-dihexadecanoyl-sn-glycerol 3-phosphate  (cytosol)
   Genes: SESEC_RS03130

43. CDP-diacylglycerol synthetase (n-C16:0), EC 2.7.7.41
   CTP + H+ + 1,2-dihexadecanoyl-sn-glycerol 3-phosphate -> CDP-1,2-dihexadecanoylglycerol + Diphosphate  (cytosol)
   Genes: SESEC_RS09410

44. Phosphatidylglycerol synthase (n-C16:0), EC 2.7.8.5
   CDP-1,2-dihexadecanoylglycerol + Glycerol 3-phosphate -> CMP + H+ + Phosphatidylglycerophosphate (dihexadecanoyl, n-C16:0)  (cytosol)
   Genes: SESEC_RS10120

45. 1-hexadecanoyl-sn-glycerol 3-phosphate O-acyltransferase (n-C16:0), EC 2.3.1.51
   1-hexadecanoyl-sn-glycerol 3-phosphate + Palmitoyl-ACP (n-C16:0ACP) -> acyl carrier protein + 1,2-dihexadecanoyl-sn-glycerol 3-phosphate  (cytosol)
   Genes: SESEC_RS03130

46. glycerol-3-phosphate acyltransferase (C16:1), EC 2.3.1.15
   Glycerol 3-phosphate + cis-hexadec-9-enoyl-[acyl-carrier protein] (n-C16:1) -> 1-hexadec-9-enoyl-sn-glycerol 3-phosphate + acyl carrier protein  (cytosol)
   Genes: SESEC_RS06035 and SESEC_RS00210

47. 1-hexadec-7-enoyl-sn-glycerol 3-phosphate O-acyltransferase (n-C16:1), EC 2.3.1.51
   1-hexadec-9-enoyl-sn-glycerol 3-phosphate + cis-hexadec-9-enoyl-[acyl-carrier protein] (n-C16:1) -> acyl carrier protein + 1,2-dihexadec-9-enoyl-sn-glycerol 3-phosphate  (cytosol)
   Genes: SESEC_RS03130

48. CDP-diacylglycerol synthetase (n-C16:1), EC 2.7.7.41
   CTP + H+ + 1,2-dihexadec-9-enoyl-sn-glycerol 3-phosphate -> CDP-1,2-dihexadec-9-enoylglycerol + Diphosphate  (cytosol)
   Genes: SESEC_RS09410

49. Phosphatidylglycerol synthase (n-C16:1), EC 2.7.8.5
   CDP-1,2-dihexadec-9-enoylglycerol + Glycerol 3-phosphate -> CMP + H+ + Phosphatidylglycerophosphate (dihexadec-9-enoyl, n-C16:1)  (cytosol)
   Genes: SESEC_RS10120

50. glycerol-3-phosphate acyltransferase (C18:0), EC 2.3.1.15
   Glycerol 3-phosphate + Octadecanoyl-ACP (n-C18:0ACP) -> 1-octadecanoyl-sn-glycerol 3-phosphate + acyl carrier protein  (cytosol)
   Genes: SESEC_RS06035 and SESEC_RS00210

51. 1-octadecanoyl-sn-glycerol 3-phosphate O-acyltransferase (n-C18:0), EC 2.3.1.51
   1-octadecanoyl-sn-glycerol 3-phosphate + Octadecanoyl-ACP (n-C18:0ACP) -> acyl carrier protein + 1,2-dioctadecanoyl-sn-glycerol 3-phosphate  (cytosol)
   Genes: SESEC_RS03130

52. glycerol-3-phosphate acyltransferase (C18:1), EC 2.3.1.15
   Glycerol 3-phosphate + cis-octadec-11-enoyl-[acyl-carrier protein] (n-C18:1) -> 1-octadec-11-enoyl-sn-glycerol 3-phosphate + acyl carrier protein  (cytosol)
   Genes: SESEC_RS00210 and SESEC_RS06035

53. 1-octadec-7-enoyl-sn-glycerol 3-phosphate O-acyltransferase (n-C18:1), EC 2.3.1.51
   1-octadec-11-enoyl-sn-glycerol 3-phosphate + cis-octadec-11-enoyl-[acyl-carrier protein] (n-C18:1) -> acyl carrier protein + 1,2-dioctadec-11-enoyl-sn-glycerol 3-phosphate  (cytosol)
   Genes: SESEC_RS03130

54. CDP-diacylglycerol synthetase (n-C18:1), EC 2.7.7.41
   CTP + H+ + 1,2-dioctadec-11-enoyl-sn-glycerol 3-phosphate -> CDP-1,2-dioctadec-11-enoylglycerol + Diphosphate  (cytosol)
   Genes: SESEC_RS09410

55. Phosphatidylglycerol synthase (n-C18:1), EC 2.7.8.5
   CDP-1,2-dioctadec-11-enoylglycerol + Glycerol 3-phosphate -> CMP + H+ + Phosphatidylglycerophosphate (dioctadec-11-enoyl, n-C18:1)  (cytosol)
   Genes: SESEC_RS10120

56. anteisopentadecanoyl-glycerol-3-phosphate O-acyltransferase, EC 2.3.1.15
   fa4coa,Anteiso-C15:0 CoA Anteisopentadecanoyl-CoA + Glycerol 3-phosphate + H+ -> 1-anteisopentadecanoyl-sn-glycerol 3-phosphate (12-methyl-tetradecanoyl, anteiso-C15) + CoA  (cytosol)
   Genes: SESEC_RS06035 and SESEC_RS00210

57. anteisopentadecanoyl-1-acylglycerol-3-phosphate O-acyltransferase, EC 2.3.1.51
   1-anteisopentadecanoyl-sn-glycerol 3-phosphate (12-methyl-tetradecanoyl, anteiso-C15) + fa4coa,Anteiso-C15:0 CoA Anteisopentadecanoyl-CoA -> CoA + H+ + 1,2-dianteisopentadecanoyl-sn-glycerol 3-phosphate (12-methyl-tetradecanoyl, anteiso-C15)  (cytosol)
   Genes: SESEC_RS03130

58. anteisopentadecanoyl-phosphatidate cytidylyltransferase, EC 2.7.7.41
   CTP + H+ + 1,2-dianteisopentadecanoyl-sn-glycerol 3-phosphate (12-methyl-tetradecanoyl, anteiso-C15) -> CDP-1,2-dianteisopentadecanoylglycerol (12-methyl-tetradecanoyl, anteiso-C15) + Diphosphate  (cytosol)
   Genes: SESEC_RS09410

59. anteisopentadecanoyl-CDPdiacylglycerolsn-glycerol-3-phosphate 3-phosphatidyltransferase, EC 2.7.8.5
   CDP-1,2-dianteisopentadecanoylglycerol (12-methyl-tetradecanoyl, anteiso-C15) + Glycerol 3-phosphate -> CMP + H+ + Phosphatidylglycerophosphate (12-methyl-tetradecanoyl, anteiso-C15)  (cytosol)
   Genes: SESEC_RS10120

60. anteisoheptadecanoyl-glycerol-3-phosphate O-acyltransferase, EC 2.3.1.15
   fa12coa,Anteiso-C17:0 CoA Anteisoheptadecanoyl-CoA + Glycerol 3-phosphate -> 1-anteisoheptadecanoyl-sn-glycerol 3-phosphate (14-methyl-hexadecanoyl, anteiso-C17) + CoA  (cytosol)
   Genes: SESEC_RS06035 and SESEC_RS00210

61. anteisoheptadecanoyl-1-acylglycerol-3-phosphate O-acyltransferase, EC 2.3.1.51
   1-anteisoheptadecanoyl-sn-glycerol 3-phosphate (14-methyl-hexadecanoyl, anteiso-C17) + fa12coa,Anteiso-C17:0 CoA Anteisoheptadecanoyl-CoA -> CoA + 1,2-dianteisoheptadecanoyl-sn-glycerol 3-phosphate (14-methyl-hexadecanoyl, anteiso-C17)  (cytosol)
   Genes: SESEC_RS03130

62. anteisoheptadecanoyl-phosphatidate cytidylyltransferase, EC 2.7.7.41
   CTP + H+ + 1,2-dianteisoheptadecanoyl-sn-glycerol 3-phosphate (14-methyl-hexadecanoyl, anteiso-C17) -> CDP-1,2-dianteisoheptadecanoylglycerol (14-methyl-hexadecanoyl, anteiso-C17) + Diphosphate  (cytosol)
   Genes: SESEC_RS09410

63. anteisoheptadecanoyl-CDPdiacylglycerolsn-glycerol-3-phosphate 3-phosphatidyltransferase, EC 2.7.8.5
   CDP-1,2-dianteisoheptadecanoylglycerol (14-methyl-hexadecanoyl, anteiso-C17) + Glycerol 3-phosphate -> CMP + H+ + Phosphatidylglycerophosphate (14-methyl-hexadecanoyl, anteiso-C17)  (cytosol)
   Genes: SESEC_RS10120

64. anteisoheptadecanoyl-Phosphatidylglycerophosphate phosphohydrolase, EC 3.1.3.27
   H2O + Phosphatidylglycerophosphate (14-methyl-hexadecanoyl, anteiso-C17) -> Phosphatidylglycerol (14-methyl-hexadecanoyl, anteiso-C17) + phosphate  (cytosol)

65. anteisoheptadecanoyl-CDPdiacylglycerol-serine O-phosphatidyltransferase, EC 2.7.8.8
   CDP-1,2-dianteisoheptadecanoylglycerol (14-methyl-hexadecanoyl, anteiso-C17) + L-serine -> CMP + H+ + Phosphatidylserine (14-methyl-hexadecanoyl, anteiso-C17)  (cytosol)

66. anteisoheptadecanoyl-phosphatidylserine decarboxylase, EC 4.1.1.65
   H+ + Phosphatidylserine (14-methyl-hexadecanoyl, anteiso-C17) -> CO2 + Phosphatidylethanolamine (14-methyl-hexadecanoyl, anteiso-C17)  (cytosol)

67. anteisoheptadecanoyl-phosphatidic acid phosphatase, EC 3.1.3.4
   H2O + 1,2-dianteisoheptadecanoyl-sn-glycerol 3-phosphate (14-methyl-hexadecanoyl, anteiso-C17) -> 1,2-Dianteisoheptadecanoyl-sn-glycerol + phosphate  (cytosol)

68. anteisoheptadecanoyl-UDP-glucosyltransferase (monoglucosyl)
   1,2-Dianteisoheptadecanoyl-sn-glycerol + UDPglucose <-> H+ + Monoglucosyl-1,2 dianteisoheptadecanoylglycerol + UDP  (cytosol)

69. anteisoheptadecanoyl-UDP-glucosyltransferase (diglucosyl)
   Monoglucosyl-1,2 dianteisoheptadecanoylglycerol + UDPglucose <-> Diglucosyl-1,2 dianteisoheptadecanoylglycerol + H+ + UDP  (cytosol)

70. anteisoheptadecanoyl-Diacylglycerol kinase, EC 2.7.1.107
   1,2-Dianteisoheptadecanoyl-sn-glycerol + ATP -> ADP + H+ + 1,2-dianteisoheptadecanoyl-sn-glycerol 3-phosphate (14-methyl-hexadecanoyl, anteiso-C17)  (cytosol)
   Genes: SESEC_RS07600

71. isotetradecanoyl-glycerol-3-phosphate O-acyltransferase, EC 2.3.1.15
   Glycerol 3-phosphate + H+ + fa1coa,Iso-C14:0 CoA Isotetradecanoyl-CoA -> 1-isotetradecanoyl-sn-glycerol 3-phosphate (12-methyl-tridecanoyl, iso-C14) + CoA  (cytosol)
   Genes: SESEC_RS06035 and SESEC_RS00210

72. isotetradecanoyl-1-acylglycerol-3-phosphate O-acyltransferase, EC 2.3.1.51
   1-isotetradecanoyl-sn-glycerol 3-phosphate (12-methyl-tridecanoyl, iso-C14) + fa1coa,Iso-C14:0 CoA Isotetradecanoyl-CoA -> CoA + H+ + 1,2-diisotetradecanoyl-sn-glycerol 3-phosphate (12-methyl-tridecanoyl, iso-C14)  (cytosol)
   Genes: SESEC_RS03130

73. isotetradecanoyl-phosphatidate cytidylyltransferase, EC 2.7.7.41
   CTP + H+ + 1,2-diisotetradecanoyl-sn-glycerol 3-phosphate (12-methyl-tridecanoyl, iso-C14) -> CDP-1,2-diisotetradecanoylglycerol (12-methyl-tridecanoyl, iso-C14) + Diphosphate  (cytosol)
   Genes: SESEC_RS09410

74. isotetradecanoyl-CDPdiacylglycerolsn-glycerol-3-phosphate 3-phosphatidyltransferase, EC 2.7.8.5
   CDP-1,2-diisotetradecanoylglycerol (12-methyl-tridecanoyl, iso-C14) + Glycerol 3-phosphate -> CMP + H+ + Phosphatidylglycerophosphate (12-methyltridecanoyl, iso-C14)  (cytosol)
   Genes: SESEC_RS10120

75. isopentadecanoyl-glycerol-3-phosphate O-acyltransferase, EC 2.3.1.15
   Glycerol 3-phosphate + H+ + fa3coa,Iso-C15:0 CoA Isopentadecanoyl-CoA -> 1-isopentadecanoyl-sn-glycerol 3-phosphate (13-methyl-tetradecanoyl, iso-C15) + CoA  (cytosol)
   Genes: SESEC_RS06035 and SESEC_RS00210

76. isopentadecanoyl-1-acylglycerol-3-phosphate O-acyltransferase, EC 2.3.1.51
   1-isopentadecanoyl-sn-glycerol 3-phosphate (13-methyl-tetradecanoyl, iso-C15) + fa3coa,Iso-C15:0 CoA Isopentadecanoyl-CoA -> CoA + H+ + 1,2-diisopentadecanoyl-sn-glycerol 3-phosphate (13-methyl-tetradecanoyl, iso-C15)  (cytosol)
   Genes: SESEC_RS03130

77. isopentadecanoyl-phosphatidate cytidylyltransferase, EC 2.7.7.41
   CTP + H+ + 1,2-diisopentadecanoyl-sn-glycerol 3-phosphate (13-methyl-tetradecanoyl, iso-C15) -> CDP-1,2-diisopentadecanoylglycerol (13-methyl-tetradecanoyl, iso-C15) + Diphosphate  (cytosol)
   Genes: SESEC_RS09410

78. isopentadecanoyl-CDPdiacylglycerolsn-glycerol-3-phosphate 3-phosphatidyltransferase, EC 2.7.8.5
   CDP-1,2-diisopentadecanoylglycerol (13-methyl-tetradecanoyl, iso-C15) + Glycerol 3-phosphate -> CMP + H+ + Phosphatidylglycerophosphate (13-methyltetradecanoyl, iso-C15)  (cytosol)
   Genes: SESEC_RS10120

79. isohexadecanoyl-glycerol-3-phosphate O-acyltransferase, EC 2.3.1.15
   Glycerol 3-phosphate + H+ + fa6coa,Iso-C16:0 CoA Isohexadecanoyl-CoA -> 1-isohexadecanoyl-sn-glycerol 3-phosphate (14-methyl-pentadecanoyl, iso-C16) + CoA  (cytosol)
   Genes: SESEC_RS06035 and SESEC_RS00210

80. isohexadecanoyl-1-acylglycerol-3-phosphate O-acyltransferase, EC 2.3.1.51
   1-isohexadecanoyl-sn-glycerol 3-phosphate (14-methyl-pentadecanoyl, iso-C16) + fa6coa,Iso-C16:0 CoA Isohexadecanoyl-CoA -> CoA + H+ + 1,2-diisohexadecanoyl-sn-glycerol 3-phosphate (14-methyl-pentadecanoyl, iso-C16)  (cytosol)
   Genes: SESEC_RS03130

81. isohexadecanoyl-phosphatidate cytidylyltransferase, EC 2.7.7.41
   CTP + H+ + 1,2-diisohexadecanoyl-sn-glycerol 3-phosphate (14-methyl-pentadecanoyl, iso-C16) -> CDP-1,2-diisohexadecanoylglycerol (14-methyl-pentadecanoyl, iso-C16) + Diphosphate  (cytosol)
   Genes: SESEC_RS09410

82. isohexadecanoyl-CDPdiacylglycerolsn-glycerol-3-phosphate 3-phosphatidyltransferase, EC 2.7.8.5
   CDP-1,2-diisohexadecanoylglycerol (14-methyl-pentadecanoyl, iso-C16) + Glycerol 3-phosphate -> CMP + H+ + Phosphatidylglycerophosphate (14-methylpentadecanoyl, iso-C16)  (cytosol)
   Genes: SESEC_RS10120

83. isoheptadecanoyl-glycerol-3-phosphate O-acyltransferase, EC 2.3.1.15
   Glycerol 3-phosphate + fa11coa, Iso-C17:0 CoA Isoheptadecanoyl-CoA -> 1-isoheptadecanoyl-sn-glycerol 3-phosphate (15-methyl-hexadecanoyl, iso-C17) + CoA  (cytosol)
   Genes: SESEC_RS06035 and SESEC_RS00210

84. isoheptadecanoyl-1-acylglycerol-3-phosphate O-acyltransferase, EC 2.3.1.51
   1-isoheptadecanoyl-sn-glycerol 3-phosphate (15-methyl-hexadecanoyl, iso-C17) + fa11coa, Iso-C17:0 CoA Isoheptadecanoyl-CoA -> CoA + 1,2-diisoheptadecanoyl-sn-glycerol 3-phosphate (15-methyl-hexadecanoyl, iso-C17)  (cytosol)
   Genes: SESEC_RS03130

85. isoheptadecanoyl-phosphatidate cytidylyltransferase, EC 2.7.7.41
   CTP + H+ + 1,2-diisoheptadecanoyl-sn-glycerol 3-phosphate (15-methyl-hexadecanoyl, iso-C17) -> CDP-1,2-diisoheptadecanoylglycerol (15-methyl-hexadecanoyl, iso-C17) + Diphosphate  (cytosol)
   Genes: SESEC_RS09410

86. isoheptadecanoyl-CDPdiacylglycerolsn-glycerol-3-phosphate 3-phosphatidyltransferase, EC 2.7.8.5
   CDP-1,2-diisoheptadecanoylglycerol (15-methyl-hexadecanoyl, iso-C17) + Glycerol 3-phosphate -> CMP + H+ + Phosphatidylglycerophosphate (15-methyl-hexadecanoyl, iso-C17)  (cytosol)
   Genes: SESEC_RS10120

87. isoheptadecanoyl-Phosphatidylglycerophosphate phosphohydrolase, EC 3.1.3.27
   H2O + Phosphatidylglycerophosphate (15-methyl-hexadecanoyl, iso-C17) -> Phosphatidylglycerol (15-methyl-hexadecanoyl, iso-C17) + phosphate  (cytosol)

88. isoheptadecanoyl-CDPdiacylglycerol-serine O-phosphatidyltransferase, EC 2.7.8.8
   CDP-1,2-diisoheptadecanoylglycerol (15-methyl-hexadecanoyl, iso-C17) + L-serine -> CMP + H+ + Phosphatidylserine (15-methyl-hexadecanoyl, iso-C17)  (cytosol)

89. isoheptadecanoyl-phosphatidylserine decarboxylase, EC 4.1.1.65
   H+ + Phosphatidylserine (15-methyl-hexadecanoyl, iso-C17) -> CO2 + Phosphatidylethanolamine (15-methyl-hexadecanoyl, iso-C17)  (cytosol)

90. isoheptadecanoyl-phosphatidic acid phosphatase, EC 3.1.3.4
   H2O + 1,2-diisoheptadecanoyl-sn-glycerol 3-phosphate (15-methyl-hexadecanoyl, iso-C17) -> 1,2-Diisoheptadecanoyl-sn-glycerol + phosphate  (cytosol)

91. isoheptadecanoyl-Diacylglycerol kinase, EC 2.7.1.107
   1,2-Diisoheptadecanoyl-sn-glycerol + ATP -> ADP + H+ + 1,2-diisoheptadecanoyl-sn-glycerol 3-phosphate (15-methyl-hexadecanoyl, iso-C17)  (cytosol)
   Genes: SESEC_RS07600

92. glycerol-3-phosphate cytidylyltransferase, EC 2.7.7.39
   CTP + Glycerol 3-phosphate + H+ -> CDPglycerol + Diphosphate  (cytosol)

93. Glycerol-3-Phosphate Dehydrogenase (NAD), EC 1.1.1.94
   Glycerol 3-phosphate + NAD+ <-> Dihydroxyacetone phosphate + H+ + NADH  (cytosol)
   Genes: SESEC_RS01140

94. glycerol-3-phosphate dehydrogenase (NADP), EC 1.1.1.94
   Glycerol 3-phosphate + NADP+ -> Dihydroxyacetone phosphate + H+ + NADPH  (cytosol)
   Genes: SESEC_RS01140

95. Phosphatidylserine syntase (n-C18:0), EC 2.7.8.8
   CDP-1,2-dioctadecanoylglycerol + L-serine -> CMP + H+ + phosphatidylserine (dioctadecanoyl, n-C18:0)  (cytosol)

96. Phosphatidylserine decarboxylase (n-C18:0), EC 4.1.1.65
   H+ + phosphatidylserine (dioctadecanoyl, n-C18:0) -> CO2 + phosphatidylethanolamine (dioctadecanoyl, n-C18:0)  (cytosol)

97. diacylglycerol kinase (n-C12:0), EC 2.7.1.107
   1,2-Diacyl-sn-glycerol (didodecanoyl, n-C12:0) + ATP -> ADP + H+ + 1,2-didodecanoyl-sn-glycerol 3-phosphate  (cytosol)
   Genes: SESEC_RS07600

98. diacylglycerol kinase (n-C14:0), EC 2.7.1.107
   1,2-Diacyl-sn-glycerol (ditetradecanoyl, n-C14:0) + ATP -> ADP + H+ + 1,2-ditetradecanoyl-sn-glycerol 3-phosphate  (cytosol)
   Genes: SESEC_RS07600

99. diacylglycerol kinase (n-C14:1), EC 2.7.1.107
   1,2-Diacyl-sn-glycerol (ditetradec-7-enoyl, n-C14:1) + ATP -> ADP + H+ + 1,2-ditetradec-7-enoyl-sn-glycerol 3-phosphate  (cytosol)
   Genes: SESEC_RS07600

100. diacylglycerol kinase (n-C16:0), EC 2.7.1.107
   1,2-Diacyl-sn-glycerol (dihexadecanoyl, n-C16:0) + ATP -> ADP + H+ + 1,2-dihexadecanoyl-sn-glycerol 3-phosphate  (cytosol)
   Genes: SESEC_RS07600

101. diacylglycerol kinase (n-C16:1), EC 2.7.1.107
   1,2-Diacyl-sn-glycerol (dihexadec-9-enoyl, n-C16:1) + ATP -> ADP + H+ + 1,2-dihexadec-9-enoyl-sn-glycerol 3-phosphate  (cytosol)
   Genes: SESEC_RS07600

102. diacylglycerol kinase (n-C18:0), EC 2.7.1.107
   1,2-Diacyl-sn-glycerol (dioctadecanoyl, n-C18:0) + ATP -> ADP + H+ + 1,2-dioctadecanoyl-sn-glycerol 3-phosphate  (cytosol)
   Genes: SESEC_RS07600

103. diacylglycerol kinase (n-C18:1), EC 2.7.1.107
   1,2-Diacyl-sn-glycerol (dioctadec-11-enoyl, n-C18:1) + ATP -> ADP + H+ + 1,2-dioctadec-11-enoyl-sn-glycerol 3-phosphate  (cytosol)
   Genes: SESEC_RS07600

104. anteisopentadecanoyl-Diacylglycerol kinase, EC 2.7.1.107
   1,2-Dianteisopentadecanoyl-sn-glycerol + ATP -> ADP + H+ + 1,2-dianteisopentadecanoyl-sn-glycerol 3-phosphate (12-methyl-tetradecanoyl, anteiso-C15)  (cytosol)
   Genes: SESEC_RS07600

105. isohexadecanoyl-Diacylglycerol kinase, EC 2.7.1.107
   1,2-Diisohexadecanoyl-sn-glycerol + ATP -> ADP + H+ + 1,2-diisohexadecanoyl-sn-glycerol 3-phosphate (14-methyl-pentadecanoyl, iso-C16)  (cytosol)
   Genes: SESEC_RS07600

106. isopentadecanoyl-Diacylglycerol kinase, EC 2.7.1.107
   1,2-Diisopentadecanoyl-sn-glycerol + ATP -> ADP + H+ + 1,2-diisopentadecanoyl-sn-glycerol 3-phosphate (13-methyl-tetradecanoyl, iso-C15)  (cytosol)
   Genes: SESEC_RS07600

107. isotetradecanoyl-Diacylglycerol kinase, EC 2.7.1.107
   1,2-Diisotetradecanoyl-sn-glycerol + ATP -> ADP + H+ + 1,2-diisotetradecanoyl-sn-glycerol 3-phosphate (12-methyl-tridecanoyl, iso-C14)  (cytosol)
   Genes: SESEC_RS07600